Organism: Polymorphum gilvum SL003B-26A1. Proteins placed by automatic annotation (unreviewed entries).

Sub-pathway: CO(2) and NH(3) from urea (urease route)
Step 1 of 1: urease (EC 3.5.1.5). Genes: ureC (SL003B_0103, F2IZB9), ureB (SL003B_0105, F2IZC1), ureA (SL003B_0106, F2IZC2)
  urea + 2 H2O + H(+) = hydrogencarbonate + 2 NH4(+) [RHEA:20557]

Pathway: urea degradation (nitrogen metabolism) in Polymorphum gilvum SL003B-26A1.
